EMBL GEMs Nitrospira defluvii: Pentose phosphate pathway
Organism: Nitrospira defluvii
12 reactions and 11 genes.
The model file names no subsystems; reactions are grouped by the subsystem or pathway that their identifiers have in BiGG, VMH, KEGG or MetaCyc, so a group may be only a fragment of its pathway.

1. Glucose 6-phosphate dehydrogenase (G6PDH2r), EC 1.1.1.49
   D-Glucose 6-phosphate + NADP+ ⇌ 6-phospho-D-glucono-1,5-lactone + H+ + NADPH  (cytosol)
   Genes: WP_013247069.1 or WP_013248740.1

2. 6-phosphogluconolactonase (PGL), EC 3.1.1.31
   6-phospho-D-glucono-1,5-lactone + H2O → 6-Phospho-D-gluconate + H+  (cytosol)
   Genes: WP_013246960.1

3. Phosphogluconate dehydrogenase (GND), EC 1.1.1.44
   6-Phospho-D-gluconate + NADP+ → CO2 + NADPH + D-Ribulose 5-phosphate  (cytosol)
   Genes: WP_013248741.1

4. Ribulose 5-phosphate 3-epimerase (RPE), EC 5.1.3.1
   D-Ribulose 5-phosphate ⇌ D-Xylulose 5-phosphate  (cytosol)
   Genes: WP_013247000.1

5. Transketolase (TKT1), EC 2.2.1.1
   Alpha-D-Ribose 5-phosphate + D-Xylulose 5-phosphate ⇌ Glyceraldehyde 3-phosphate + Sedoheptulose 7-phosphate  (cytosol)
   Genes: WP_013249066.1

6. Transaldolase (TALA), EC 2.2.1.2
   Glyceraldehyde 3-phosphate + Sedoheptulose 7-phosphate ⇌ D-Erythrose 4-phosphate + D-Fructose 6-phosphate  (cytosol)
   Genes: WP_013247094.1

7. Transketolase (TKT2), EC 2.2.1.1
   D-Erythrose 4-phosphate + D-Xylulose 5-phosphate ⇌ D-Fructose 6-phosphate + Glyceraldehyde 3-phosphate  (cytosol)
   Genes: WP_013249066.1

8. Phosphofructokinase (s7p) (PFK_3), EC 2.7.1.11
   ATP + Sedoheptulose 7-phosphate → ADP + H+ + Sedoheptulose 1,7-bisphosphate  (cytosol)
   Genes: WP_013250769.1

9. Sedoheptulose-bisphosphatase (SBP), EC 3.1.3.37
   H2O + Sedoheptulose 1,7-bisphosphate → Phosphate + Sedoheptulose 7-phosphate  (cytosol)
   Genes: WP_013249498.1

10. Ribose-5-phosphate isomerase (RPI), EC 5.3.1.6
   Alpha-D-Ribose 5-phosphate ⇌ D-Ribulose 5-phosphate  (cytosol)
   Genes: WP_013246958.1

11. Glucose 6 phosphate isomerase (G6PI), EC 5.3.1.9
   D-Glucose 6-phosphate ⇌ Beta D glucose 6 phosphate  (cytosol)
   Genes: WP_013246961.1

12. Beta-D-Glucose-6-phosphate NADP+ 1-oxoreductase (G6PBDH), EC 1.1.1.49
   NADP+ + Beta D glucose 6 phosphate → 6-phospho-D-glucono-1,5-lactone + H+ + NADPH  (cytosol)
   Genes: WP_013248740.1

Genes: WP_013248740.1, WP_013247069.1, WP_013246961.1, WP_013248741.1, WP_013250769.1, WP_013246960.1, WP_013247000.1, WP_013246958.1, WP_013249498.1, WP_013247094.1, WP_013249066.1